# Fructose and mannose metabolism - Pseudoalteromonas marina
KEGG pathway pmaa00051
Organism: Pseudoalteromonas marina (Prokaryotes > Bacteria > other Gammaproteobacteria > Pseudoalteromonas)
Projected from a reference pathway through KEGG orthologs, so not all of it need apply to this organism.
Class: Metabolism > Carbohydrate metabolism

[Reactions]
- D-Fructose 1,6-bisphosphate => D-Fructose 6-phosphate. D-Fructose 1,6-bisphosphate + H2O <=> D-Fructose 6-phosphate + Orthophosphate (R00762, EC 3.1.3.11). Catalysed by fructose-1,6-bisphosphatase I: CPA52_10470, CPA52_13765.
- D-Fructose 1,6-bisphosphate <=> D-Glyceraldehyde 3-phosphate. D-Fructose 1,6-bisphosphate <=> Glycerone phosphate + D-Glyceraldehyde 3-phosphate (R01068, EC 4.1.2.13). Catalysed by fructose-bisphosphate aldolase, class II: CPA52_10475, CPA52_12735.
- D-Glyceraldehyde 3-phosphate <=> Glycerone phosphate (R01015, EC 5.3.1.1). Catalysed by triosephosphate isomerase (TIM): CPA52_04820.
- D-Fructose 1-phosphate <=> Glycerone phosphate + D-Glyceraldehyde (R02568, EC 4.1.2.13). Catalysed by fructose-bisphosphate aldolase, class II: CPA52_10475, CPA52_12735.
- (Alginate)n <=> Oligouronide with 4-deoxy-alpha-L-erythro-hex-4-enopyranuronosyl group (R03706, EC 4.2.2.3). Catalysed by poly(beta-D-mannuronate) lyase: CPA52_10505.
- alpha-D-Glucose <=> D-Fructose (R00878, EC 5.3.1.5). Catalysed by xylose isomerase: xylA (CPA52_09250).
